One subsystem of Proqueforti (Penicillium-GEMs), a genome-scale metabolic model of Penicillium roqueforti: 8 reactions and 10 genes.
The model file names no subsystems; reactions are grouped by the subsystem or pathway that their identifiers have in BiGG, VMH, KEGG or MetaCyc, so a group may be only a fragment of its pathway.

1. no name ENZRXN66-2249
   ATP + UDP => ADP + UTP  (CCO-CYTOSOL)
   Genes: PROQFM164_S01g003479

2. no name ENZRXN66-367
   H2O + ATP + L-glutamine + UTP => 2 H+ + ADP + L-glutamate + CTP + phosphate  (CCO-CYTOSOL)
   Genes: LCP9604111_8303 [PROQFM164_S01g000671] or LCP9604111_7017 [PROQFM164_S06g000425]

3. no name ENZRXN66-5784
   ATP + D-ribose 5-phosphate <=> AMP + 5-phospho-alpha-D-ribose 1-diphosphate + H+  (CCO-CYTOSOL)
   Genes: PROQFM164_S05g000429 or LCP9604111_1830 [PROQFM164_S01g002190] or PROQFM164_S05g000430

4. no name ENZRXN3O-1475
   5-phospho-alpha-D-ribose 1-diphosphate + orotate => orotidine 5'-phosphate + diphosphate  (CCO-CYTOSOL)
   Genes: LCP9604111_1439 [PROQFM164_S02g001847]

5. no name ENZRXN3O-1101
   H+ + orotidine 5'-phosphate => UMP + CO2  (CCO-CYTOSOL)
   Genes: PROQFM164_S01g000818

6. no name ENZRXN-18493
   ATP + UMP => UDP + ADP  (CCO-CYTOSOL)
   Genes: ura6 [PROQFM164_S02g001064]

7. no name ENZRXN66-580
   carbamoyl phosphate + L-aspartate => H+ + N-carbamoyl-L-aspartate + phosphate  (CCO-CYTOSOL)
   Genes: PROQFM164_S02g001644

8. no name ENZRXN66-204
   H+ + N-carbamoyl-L-aspartate => (S)-dihydroorotate + H2O  (CCO-CYTOSOL)
   Genes: PROQFM164_S02g001644

Subsystem: superpathway of histidine, purine, and pyrimidine biosynthesis